Citric Acid Cycle in Actinomyces provencensis SN12
Subsystem of EMBL GEMs Actinomyces provencensis SN12, a genome-scale metabolic model of Actinomyces provencensis SN12. It holds 8 reactions and 12 genes.
The model file names no subsystems; reactions are grouped by the subsystem or pathway that their identifiers have in BiGG, VMH, KEGG or MetaCyc, so a group may be only a fragment of its pathway.

1. Oxoglutarate dehydrogenase (dihydrolipoamide S-succinyltransferase) (AKGDb), EC 2.3.1.61
   CoA + S Succinyldihydrolipoamide → Succinyl-CoA + Dihydrolipoamide  (cytosol)
   Genes: WP_078062198.1

2. Succinyl-CoA synthetase (ADP-forming) (SUCOAS), EC 6.2.1.5
   ATP + CoA + Succinate ⇌ ADP + Phosphate + Succinyl-CoA  (cytosol)
   Genes: WP_075892425.1 and WP_075892427.1

3. Fumarase (FUM), EC 4.2.1.2
   Fumarate + H2O ⇌ L-Malate  (cytosol)
   Genes: WP_075890704.1 or WP_075890706.1

4. Malate dehydrogenase (MDH), EC 1.1.1.37
   L-Malate + NAD+ ⇌ H+ + NADH + Oxaloacetate  (cytosol)
   Genes: WP_075889077.1 or WP_078062259.1 or WP_078062467.1

5. Citrate synthase (CS), EC 2.3.3.3
   Acetyl-CoA + H2O + Oxaloacetate → Citrate + CoA + H+  (cytosol)
   Genes: WP_078062173.1

6. Aconitase (ACONT), EC 4.2.1.3
   Citrate ⇌ Isocitrate  (cytosol)
   Genes: WP_075889689.1

7. Isocitrate dehydrogenase (NADP) (ICDHyr), EC 1.1.1.42
   Isocitrate + NADP+ ⇌ 2-Oxoglutarate + CO2 + NADPH  (cytosol)
   Genes: WP_075889095.1

8. 2 oxoglutarate decarboxylase (OXGDC), EC 4.1.1.71
   2-Oxoglutarate + H+ → CO2 + Succinic semialdehyde  (cytosol)
   Genes: WP_075892553.1

Genes: WP_075889689.1, WP_078062198.1, WP_078062173.1, WP_075890704.1, WP_075890706.1, WP_075889095.1, WP_075889077.1, WP_078062259.1, WP_078062467.1, WP_075892553.1, WP_075892425.1, WP_075892427.1